# Asparagine Biosynthesis (PW404110)

Organism: Bacteroides sp. 2_2_4
Category: Metabolic
Propagated by homology from PW000813

## Description
Asparagine is an amino acid used in protein synthesis, specifically the biosynthesis of glycoproteins. In E.coli, L-asparagine can be synthesized from L-aspartic acid by either utilizing asparagine synthetase B with L-glutamine or ammonia. Both reactions are driven by ATP however the reaction with ammonia utilizes both asparagine synthetase B and aspartate-ammonia ligase.

## Proteins
Aspartate--ammonia ligase

## Genes in the diagram
BSCG_01590, asnA, BSCG_02923, sbcD, BSCG_03953, ansA

## Compounds and other labels in the diagram
Adenosine monophosphate; Adenosine triphosphate; Ammonium; Hydrogen Ion; L-Asparagine; L-Aspartic acid; L-Glutamic acid; L-Glutamine; Oxalacetic acid; Oxoglutaric acid; Phosphate; Pyrophosphate; Water

## Reactions among these elements
1. L-Asparagine + Water => L-Aspartic acid + Ammonium; catalyst: asparaginase